A KEGG organism pathway
Organism: Mycolicibacterium smegmatis MC2 155 (Prokaryotes > Bacteria > Actinomycetota > Mycolicibacterium)
Projected from a reference pathway through KEGG orthologs, so not all of it need apply to this organism.

Reactions
  Urea => CO2. Urea + H2O <=> CO2 + 2 Ammonia (R00131, EC 3.5.1.5). Catalysed by urease subunit alpha: ureC (MSMEG_1094), ureC (MSMEG_3625); urease subunit beta: ureB (MSMEG_3626); urease subunit gamma: ureA (MSMEG_3627); urease subunit gamma/beta: MSMEG_1093.
  Urea => Urea-1-carboxylate. ATP + Urea + HCO3- <=> ADP + Orthophosphate + Urea-1-carboxylate (R00774, EC 6.3.4.6). Catalysed by urea/guanidine carboxylase: MSMEG_2187.
  Urea-1-carboxylate => CO2. Urea-1-carboxylate + H2O <=> 2 CO2 + 2 Ammonia (R00005, EC 3.5.1.54). Catalysed by allophanate hydrolase: atzF (MSMEG_2189).
  Urea => HCO3-. Urea + 2 H2O <=> HCO3- + 2 Ammonia (R13420, EC 3.5.1.5). Catalysed by urease subunit alpha: ureC; urease subunit beta: ureB; urease subunit gamma: ureA; urease subunit gamma/beta: MSMEG_1093.
  ATP + Guanidine + HCO3- <=> ADP + Orthophosphate + Carboxyguanidine (R13626, EC 6.3.4.26). Catalysed by urea/guanidine carboxylase: MSMEG_2187.

Other genes on the map
  MSMEG_2185
  MSMEG_2186

This pathway is Atrazine degradation - Mycolicibacterium smegmatis MC2 155.
KEGG pathway msm00791
Class: Metabolism > Xenobiotics biodegradation and metabolism
